MapMan bin: RNA biosynthesis > RNA polymerase II-dependent transcription > transcription co-activation > SAGA complex > SPT recruitment module > component HAF/TAF1
Species: Solanum lycopersicum
Database: MapMan bin assignment (MapMan store resource 539)
Identifier: 15.3.4.3.3.4
Parent bin: RNA biosynthesis > RNA polymerase II-dependent transcription > transcription co-activation > SAGA complex > SPT recruitment module

Genes assigned to this bin (1):
- LOC101245072 (transcription initiation factor TFIID subunit 1)
